AGORA2 Bifidobacterium adolescentis ERR1203960: Arginine and proline metabolism
Organism: Bifidobacterium adolescentis ERR1203960
13 reactions and 10 genes.

1. 5-deoxyadenosine nuclosidase
   5-Deoxyadenosine + H2O => 5-deoxyribose + Adenine  (cytosol)

2. acetylornithine transaminase, EC 2.6.1.11
   N(2)-acetyl-L-ornithine + 2-Oxoglutarate <=> 2-acetamido-5-oxopentanoate + L-glutamate  (cytosol)
   Genes: ERR1203960.contigs.RAST.CDS.1453
   MetaNetX MNXR30610

3. glutamate 5-kinase, EC 2.7.2.11
   ATP + L-glutamate => ADP + L-Glutamate 5-phosphate  (cytosol)
   Genes: ERR1203960.contigs.RAST.CDS.1053
   MetaNetX MNXR32778

4. Glutamate-5-semialdehyde dehydrogenase, reversible, EC 1.2.1.41
   L-Glutamate 5-phosphate + H+ + NADPH <=> L-Glutamate 5-semialdehyde + NADP+ + phosphate  (cytosol)
   Genes: ERR1203960.contigs.RAST.CDS.1417
   MetaNetX MNXR2454

5. ornithine transacetylase, EC 2.3.1.35
   N(2)-acetyl-L-ornithine + L-glutamate <=> N-acetyl-L-glutamate(2-) + Ornithine  (cytosol)
   Genes: ERR1203960.contigs.RAST.CDS.1455
   MetaNetX MNXR32051

6. acetylglutamate kinase, EC 2.7.2.8
   N-acetyl-L-glutamate(2-) + ATP => N-acetyl-L-gamma-glutamyl phosphate(3-) + ADP  (cytosol)
   Genes: ERR1203960.contigs.RAST.CDS.1454
   MetaNetX MNXR382

7. Adenosylmethionine Decarboxylase, EC 4.1.1.50
   S-Adenosyl-L-methionine + H+ => S-Adenosylmethioninamine + CO2  (cytosol)
   Rhea 15984; KEGG R00178; MetaNetX MNXR95455

8. allophanate hydrolase, EC 3.5.1.54
   Allophanate + H2O + 3 H+ => 2 CO2 + 2 Ammonium  (cytosol)
   Genes: ERR1203960.contigs.RAST.CDS.847 and ERR1203960.contigs.RAST.CDS.847
   MetaNetX MNXR81667

9. L-Erythro-4-Hydroxyglutamate:2-Oxoglutarate Aminotransferase, EC 2.6.1.1
   2-Oxoglutarate + erythro-4-hydroxy-L-glutamate(1-) => 4-hydroxy-2-oxoglutarate(2-) + L-glutamate  (cytosol)
   Genes: ERR1203960.contigs.RAST.CDS.1000 or ERR1203960.contigs.RAST.CDS.1054
   MetaNetX MNXR33771

10. methylthioadenosine nucleosidase, EC 3.2.2.16
   5-Methylthioadenosine + H2O => 5-Methylthio-D-ribose + Adenine  (cytosol)
   Genes: ERR1203960.contigs.RAST.CDS.1086 and ERR1203960.contigs.RAST.CDS.1086
   MetaNetX MNXR3638

11. L-ProlineNADP+ 5-oxidoreductase, EC 1.5.1.2
   NADP+ + L-proline <=> 1-Pyrroline-5-carboxylate + 2 H+ + NADPH  (cytosol)
   Genes: ERR1203960.contigs.RAST.CDS.733
   MetaNetX MNXR7299

12. L-ProlineNAD+ 5-Oxidoreductase, EC 1.5.1.2, 1.5.99.8
   NAD+ + L-proline => 1-Pyrroline-5-carboxylate + 2 H+ + NADH  (cytosol)
   Genes: ERR1203960.contigs.RAST.CDS.733
   Rhea 14108; KEGG R01248; MetaNetX MNXR102303

13. urease, EC 3.5.1.5
   H2O + 2 H+ + Urea => CO2 + 2 Ammonium  (cytosol)
   MetaNetX MNXR84402